One carbon pool by folate - Mycobacterium novum
KEGG pathway mnm00670
Organism: Mycobacterium novum (Prokaryotes > Bacteria > Actinomycetota > Mycobacterium)
Genes are placed on KEGG's reference pathway by orthology. The organism may not use every step.
Only part of this genome's gene assignments is listed here.
Class: Metabolism > Metabolism of cofactors and vitamins

[Methionine degradation (module M00035, complete in this genome)]
Step 1: L-Methionine => S-Adenosyl-L-methionine. Orthophosphate + Diphosphate + S-Adenosyl-L-methionine <=> ATP + L-Methionine + H2O (R00177, EC 2.5.1.6). Catalysed by S-adenosylmethionine synthetase: metK (MNVM_37480).
Step 2: S-Adenosyl-L-methionine => S-Adenosyl-L-homocysteine. S-Adenosyl-L-methionine + DNA cytosine <=> S-Adenosyl-L-homocysteine + 5-Methylcytosine in DNA (R04858, EC 2.1.1.37). Catalysed by DNA (cytosine-5)-methyltransferase 1: MNVM_12230.
Step 3: S-Adenosyl-L-homocysteine => L-Homocysteine. S-Adenosyl-L-homocysteine + H2O <=> Adenosine + L-Homocysteine (R00192, EC 3.13.2.1). Catalysed by adenosylhomocysteinase: ahcY (MNVM_30810).
Step 4: L-Serine + L-Homocysteine => L-Cystathionine. L-Serine + L-Homocysteine <=> L-Cystathionine + H2O (R01290, EC 4.2.1.22). Catalysed by cystathionine beta-synthase: MNVM_08140.

[C1-unit interconversion, prokaryotes (module M00140, partly present)]
Step 1: Tetrahydrofolate <=> 5,10-Methylenetetrahydrofolate. 5,10-Methylenetetrahydrofolate + Glycine + H2O <=> Tetrahydrofolate + L-Serine (R00945, EC 2.1.2.1). Catalysed by glycine hydroxymethyltransferase: glyA1 (MNVM_07970).
Step 2: 5,10-Methylenetetrahydrofolate <=> 5,10-Methenyltetrahydrofolate. 5,10-Methylenetetrahydrofolate + NADP+ <=> 5,10-Methenyltetrahydrofolate + NADPH (R01220, EC 1.5.1.5). Catalysed by methylenetetrahydrofolate dehydrogenase (NADP+) / methenyltetrahydrofolate cyclohydrolase: folD (MNVM_28770).
Step 3: 5,10-Methenyltetrahydrofolate <=> 10-Formyltetrahydrofolate. 5,10-Methenyltetrahydrofolate + H2O <=> 10-Formyltetrahydrofolate + H+ (R01655, EC 3.5.4.9). Catalysed by methylenetetrahydrofolate dehydrogenase (NADP+) / methenyltetrahydrofolate cyclohydrolase: folD.
Step 4: 10-Formyltetrahydrofolate <=> Tetrahydrofolate. Reaction R00943.

[Further reactions]
- 5-Methyltetrahydrofolate <=> Tetrahydrofolate. 5-Methyltetrahydrofolate + L-Homocysteine <=> Tetrahydrofolate + L-Methionine (R00946, EC 2.1.1.13). Catalysed by 5-methyltetrahydrofolate--homocysteine methyltransferase: metH (MNVM_00940).
- Tetrahydrofolate <=> 5,10-Methylenetetrahydrofolate. [Protein]-S8-aminomethyldihydrolipoyllysine + Tetrahydrofolate <=> Dihydrolipoylprotein + 5,10-Methylenetetrahydrofolate + Ammonia (R04125, EC 2.1.2.10). Catalysed by glycine cleavage system T protein (aminomethyltransferase): gcvT (MNVM_01800).
- 5,10-Methylenetetrahydrofolate <=> Dihydrofolate. dUMP + 5,10-Methylenetetrahydrofolate <=> Dihydrofolate + dTMP (R02101, EC 2.1.1.45). Catalysed by thymidylate synthase: thyA (MNVM_35360).
- Dihydrofolate <=> Tetrahydrofolate. Tetrahydrofolate + NAD+ <=> Dihydrofolate + NADH + H+ (R00936, EC 1.5.1.3). Catalysed by dihydrofolate reductase: folA (MNVM_35370).
- Dihydrofolate <=> Tetrahydrofolate. Tetrahydrofolate + NADP+ <=> Dihydrofolate + NADPH + H+ (R00939, EC 1.5.1.3). Catalysed by dihydrofolate reductase: folA.
- 5,10-Methylenetetrahydrofolate <=> Tetrahydrofolate. 5,10-Methylenetetrahydrofolate + dUMP + NADPH + H+ <=> Tetrahydrofolate + dTMP + NADP+ (R06613, EC 2.1.1.148). Catalysed by thymidylate synthase (FAD): thyX (MNVM_35430).
- 5,10-Methenyltetrahydrofolate => Folinic acid. Folinic acid <=> 5,10-Methenyltetrahydrofolate + H2O (R02300, EC 2.1.2.10). Catalysed by glycine cleavage system T protein (aminomethyltransferase): gcvT.
- Folinic acid => 5,10-Methenyltetrahydrofolate. ATP + Folinic acid + H+ <=> ADP + Orthophosphate + 5,10-Methenyltetrahydrofolate (R02301, EC 6.3.3.2). Catalysed by 5-formyltetrahydrofolate cyclo-ligase: MNVM_09020.
- 5,10-Methenyltetrahydrofolate => Tetrahydrofolate. 5'-Phosphoribosylglycinamide + 5,10-Methenyltetrahydrofolate + H2O <=> 5'-Phosphoribosyl-N-formylglycinamide + Tetrahydrofolate (R04326, EC 2.1.2.2). Catalysed by phosphoribosylglycinamide formyltransferase 1: purN (MNVM_09370).
- 10-Formyltetrahydrofolate => Tetrahydrofolate. 10-Formyltetrahydrofolate + H2O <=> Formate + Tetrahydrofolate (R00944, EC 3.5.1.10). Catalysed by formyltetrahydrofolate deformylase: purU (MNVM_33890).
- 10-Formyltetrahydrofolate <=> Tetrahydrofolate. 10-Formyltetrahydrofolate + 5'-Phosphoribosylglycinamide <=> Tetrahydrofolate + 5'-Phosphoribosyl-N-formylglycinamide (R04325, EC 2.1.2.2). Catalysed by phosphoribosylglycinamide formyltransferase 1: purN.
- 10-Formyltetrahydrofolate <=> Tetrahydrofolate. 10-Formyltetrahydrofolate + 1-(5'-Phosphoribosyl)-5-amino-4-imidazolecarboxamide <=> Tetrahydrofolate + 1-(5'-Phosphoribosyl)-5-formamido-4-imidazolecarboxamide (R04560, EC 2.1.2.3). Catalysed by phosphoribosylaminoimidazolecarboxamide formyltransferase / IMP cyclohydrolase: purH (MNVM_09360).
- L-Homocysteine => L-Methionine. S-Methyl-L-methionine + L-Homocysteine <=> 2 L-Methionine (R11063, EC 2.1.1.10). Catalysed by homocysteine S-methyltransferase: mmuM (MNVM_04410).
- Folate => Tetrahydrofolate. Tetrahydrofolate + 2 NAD+ <=> Folate + 2 NADH + 2 H+ (R00937, EC 1.5.1.3). Catalysed by dihydrofolate reductase: folA.
- Folate => Tetrahydrofolate. Tetrahydrofolate + 2 NADP+ <=> Folate + 2 NADPH + 2 H+ (R00940, EC 1.5.1.3). Catalysed by dihydrofolate reductase: folA.
- Folate <=> Dihydrofolate. Dihydrofolate + NAD+ <=> Folate + NADH + H+ (R02235, EC 1.5.1.3). Catalysed by dihydrofolate reductase: folA.
- Folate <=> Dihydrofolate. Dihydrofolate + NADP+ <=> Folate + NADPH + H+ (R02236, EC 1.5.1.3). Catalysed by dihydrofolate reductase: folA.

[Other genes on the map]
- gcvP (MNVM_41260): glycine dehydrogenase (decarboxylating) [K00281; EC 1.4.4.2]
- lpdA (MNVM_13700): dihydrolipoyl dehydrogenase [K00382; EC 1.8.1.4]
- gcvH (MNVM_41320): glycine cleavage system H protein [K02437]

[Modules complete in this genome]
- Methionine degradation (M00035)
- Glycine cleavage system (M00621)
